Organism: Musa acuminata
Source: PlantRegMap
Method: promoter scan with the factor's binding motif, no further support

Genes with the motif in their promoter (471):
GSMUA_Achr4G30450_001 GSMUA_Achr1G12020_001 GSMUA_Achr6G28370_001 GSMUA_Achr5G14390_001 GSMUA_AchrUn_randomG19670_001 GSMUA_Achr2G01940_001 GSMUA_Achr11G24030_001 GSMUA_Achr7G10450_001 GSMUA_Achr9G13700_001 GSMUA_Achr5G23080_001 GSMUA_Achr8G34310_001 GSMUA_Achr4G23680_001 GSMUA_Achr3G19400_001 GSMUA_Achr11G13110_001 GSMUA_Achr8G27530_001 GSMUA_Achr3G12980_001 GSMUA_Achr6G14580_001 GSMUA_Achr3G17700_001 GSMUA_Achr6G13820_001 GSMUA_Achr1G05820_001 GSMUA_AchrUn_randomG07010_001 GSMUA_Achr10G30370_001 GSMUA_Achr8G17700_001 GSMUA_Achr2G22880_001 GSMUA_Achr3G10970_001
GSMUA_AchrUn_randomG08730_001 GSMUA_Achr6G24710_001 GSMUA_Achr5G02310_001 GSMUA_Achr3G10210_001 GSMUA_Achr5G17640_001 GSMUA_Achr4G09300_001 GSMUA_Achr4G22602_001 GSMUA_Achr6G02390_001 GSMUA_Achr8G23770_001 GSMUA_Achr9G25160_001 GSMUA_Achr6G12690_001 GSMUA_Achr8G02360_001 GSMUA_Achr4G15920_001 GSMUA_Achr1G24260_001 GSMUA_Achr4G28740_001 GSMUA_AchrUn_randomG12050_001 GSMUA_AchrUn_randomG24560_001 GSMUA_Achr8G12460_001 GSMUA_Achr7G24160_001 GSMUA_Achr3G31220_001 GSMUA_Achr5G10580_001 GSMUA_Achr5G02840_001 GSMUA_Achr5G00920_001 GSMUA_Achr8G23700_001 GSMUA_Achr4G31450_001
GSMUA_Achr8G22170_001 GSMUA_Achr5G12670_001 GSMUA_Achr2G19040_001 GSMUA_Achr4G27960_001 GSMUA_Achr8G32250_001 GSMUA_Achr3G11686_001 GSMUA_Achr3G28410_001 GSMUA_Achr7G06360_001 GSMUA_Achr8G22240_001 GSMUA_AchrUn_randomG03840_001 GSMUA_Achr9G28610_001 GSMUA_Achr9G16130_001 GSMUA_Achr4G03250_001 GSMUA_Achr4G32860_001 GSMUA_AchrUn_randomG14390_001 GSMUA_Achr1G18900_001 GSMUA_Achr2G14570_001 GSMUA_Achr3G05700_001 GSMUA_Achr6G33460_001 GSMUA_Achr3G07520_001 GSMUA_Achr4G27180_001 GSMUA_Achr1G07970_001 GSMUA_Achr9G15750_001 GSMUA_Achr10G19390_001 GSMUA_Achr5G27210_001
GSMUA_Achr8G29920_001 GSMUA_Achr6G33450_001 GSMUA_Achr2G06440_001 GSMUA_Achr9G21690_001 GSMUA_Achr5G18580_001 GSMUA_Achr1G21710_001 GSMUA_Achr2G01210_001 GSMUA_Achr7G15220_001 GSMUA_Achr11G26740_001 GSMUA_Achr2G11880_001 GSMUA_Achr2G01100_001 GSMUA_Achr8G29900_001 GSMUA_Achr5G09390_001 GSMUA_Achr8G31440_001 GSMUA_Achr1G18260_001 GSMUA_Achr6G31070_001 GSMUA_Achr10G08550_001 GSMUA_Achr3G19610_001 GSMUA_Achr6G28880_001 GSMUA_Achr10G01090_001 GSMUA_Achr11G06870_001 GSMUA_Achr2G07360_001 GSMUA_Achr7G25290_001 GSMUA_Achr8G06220_001 GSMUA_Achr4G16490_001
GSMUA_Achr6G02940_001 GSMUA_Achr8G13790_001 GSMUA_Achr6G26890_001 GSMUA_Achr2G16250_001 GSMUA_Achr1G20810_001 GSMUA_Achr1G21390_001 GSMUA_Achr3G28450_001 GSMUA_Achr3G27350_001 GSMUA_AchrUn_randomG02010_001 GSMUA_Achr6G36350_001 GSMUA_Achr10G03510_001 GSMUA_AchrUn_randomG10370_001 GSMUA_Achr4G17440_001 GSMUA_Achr8G03665_001 GSMUA_Achr4G14150_001 GSMUA_Achr2G11980_001 GSMUA_Achr5G06620_001 GSMUA_Achr8G27050_001 GSMUA_Achr8G16550_001 GSMUA_Achr7G14910_001 GSMUA_AchrUn_randomG22410_001 GSMUA_AchrUn_randomG03260_001 GSMUA_Achr3G22480_001 GSMUA_Achr10G02790_001 GSMUA_AchrUn_randomG20980_001
GSMUA_Achr11G25280_001 GSMUA_Achr1G04440_001 GSMUA_Achr10G22310_001 GSMUA_Achr4G26580_001 GSMUA_AchrUn_randomG17050_001 GSMUA_Achr3G27880_001 GSMUA_Achr5G21180_001 GSMUA_Achr3G16790_001 GSMUA_Achr8G00660_001 GSMUA_Achr3G10490_001 GSMUA_Achr9G18510_001 GSMUA_Achr4G00460_001 GSMUA_Achr10G20280_001 GSMUA_Achr10G23780_001 GSMUA_Achr2G17290_001 GSMUA_Achr11G13260_001 GSMUA_Achr6G34700_001 GSMUA_AchrUn_randomG20300_001 GSMUA_Achr11G03010_001 GSMUA_Achr6G15640_001 GSMUA_Achr4G19760_001 GSMUA_Achr4G31390_001 GSMUA_Achr9G13160_001 GSMUA_AchrUn_randomG00540_001 GSMUA_Achr7G04480_001
GSMUA_Achr11G14670_001 GSMUA_Achr4G24900_001 GSMUA_Achr11G06260_001 GSMUA_Achr3G27650_001 GSMUA_Achr2G22560_001 GSMUA_Achr10G31340_001 GSMUA_Achr1G16240_001 GSMUA_Achr7G21650_001 GSMUA_Achr2G06920_001 GSMUA_Achr3G11980_001 GSMUA_AchrUn_randomG01620_001 GSMUA_Achr8G22090_001 GSMUA_Achr5G00922_001 GSMUA_Achr4G13560_001 GSMUA_Achr3G10390_001 GSMUA_Achr4G00400_001 GSMUA_Achr8G22100_001 GSMUA_Achr11G12720_001 GSMUA_Achr11G21470_001 GSMUA_Achr11G11740_001 GSMUA_Achr8G08780_001 GSMUA_Achr10G26030_001 GSMUA_Achr5G15530_001 GSMUA_Achr3G19900_001 GSMUA_AchrUn_randomG00210_001
GSMUA_Achr4G09972_001 GSMUA_Achr9G25910_001 GSMUA_Achr7G00230_001 GSMUA_Achr1G13630_001 GSMUA_Achr7G21710_001 GSMUA_Achr3G00750_001 GSMUA_Achr2G12320_001 GSMUA_Achr9G00890_001 GSMUA_Achr11G02560_001 GSMUA_Achr10G26930_001 GSMUA_Achr6G33860_001 GSMUA_Achr1G03910_001 GSMUA_Achr1G23610_001 GSMUA_Achr2G05760_001 GSMUA_Achr4G26480_001 GSMUA_Achr7G27410_001 GSMUA_Achr1G27240_001 GSMUA_Achr5G13200_001 GSMUA_Achr3G16370_001 GSMUA_Achr1G08970_001 GSMUA_Achr11G12500_001 GSMUA_Achr5G08440_001 GSMUA_Achr9G21662_001 GSMUA_Achr3G06330_001 GSMUA_Achr6G14740_001
GSMUA_Achr6G11320_001 GSMUA_Achr3G13720_001 GSMUA_Achr3G15480_001 GSMUA_Achr6G15440_001 GSMUA_Achr1G17360_001 GSMUA_Achr5G26440_001 GSMUA_Achr4G25040_001 GSMUA_Achr6G17760_001 GSMUA_Achr1G22980_001 GSMUA_Achr1G11770_001 GSMUA_Achr9G14300_001 GSMUA_Achr4G23850_001 GSMUA_Achr6G12940_001 GSMUA_Achr7G14370_001 GSMUA_Achr7G02120_001 GSMUA_Achr2G05810_001 GSMUA_Achr11G09920_001 GSMUA_AchrUn_randomG00390_001 GSMUA_Achr4G11800_001 GSMUA_Achr6G27770_001 GSMUA_Achr2G01140_001 GSMUA_Achr2G12510_001 GSMUA_Achr5G22550_001 GSMUA_Achr9G05000_001 GSMUA_Achr1G05720_001
GSMUA_Achr1G05730_001 GSMUA_Achr5G03230_001 GSMUA_Achr3G32470_001 GSMUA_Achr2G02420_001 GSMUA_Achr9G03540_001 GSMUA_Achr7G01970_001 GSMUA_Achr2G04700_001 GSMUA_Achr10G16190_001 GSMUA_Achr6G02810_001 GSMUA_Achr6G32050_001 GSMUA_Achr2G18860_001 GSMUA_Achr2G02610_001 GSMUA_Achr4G25030_001 GSMUA_Achr8G26880_001 GSMUA_Achr3G24580_001 GSMUA_Achr3G04370_001 GSMUA_Achr9G03870_001 GSMUA_Achr9G21660_001 GSMUA_Achr4G10410_001 GSMUA_Achr6G21050_001 GSMUA_Achr8G14610_001 GSMUA_Achr6G09170_001 GSMUA_Achr3G18880_001 GSMUA_Achr10G24180_001 GSMUA_Achr7G04060_001
GSMUA_Achr11G05830_001 GSMUA_Achr7G10540_001 GSMUA_Achr2G01460_001 GSMUA_AchrUn_randomG02210_001 GSMUA_Achr9G28170_001 GSMUA_Achr1G20520_001 GSMUA_Achr10G15270_001 GSMUA_Achr11G18390_001 GSMUA_Achr10G06060_001 GSMUA_Achr4G19320_001 GSMUA_Achr7G08720_001 GSMUA_Achr5G23930_001 GSMUA_Achr11G23920_001 GSMUA_Achr9G19840_001 GSMUA_Achr4G12100_001 GSMUA_Achr8G01520_001 GSMUA_Achr1G13280_001 GSMUA_Achr8G26310_001 GSMUA_Achr6G11730_001 GSMUA_Achr9G30360_001 GSMUA_AchrUn_randomG09430_001 GSMUA_AchrUn_randomG25340_001 GSMUA_Achr11G00920_001 GSMUA_Achr3G24040_001 GSMUA_Achr1G23250_001
GSMUA_Achr8G06010_001 GSMUA_Achr7G20370_001 GSMUA_Achr7G09820_001 GSMUA_Achr4G25350_001 GSMUA_Achr9G14080_001 GSMUA_Achr4G10240_001 GSMUA_Achr7G14900_001 GSMUA_Achr6G31860_001 GSMUA_Achr9G06200_001 GSMUA_Achr4G22800_001 GSMUA_Achr7G02560_001 GSMUA_Achr7G13340_001 GSMUA_Achr2G02010_001 GSMUA_AchrUn_randomG19420_001 GSMUA_Achr1G25620_001 GSMUA_Achr2G07380_001 GSMUA_Achr6G00960_001 GSMUA_Achr10G14530_001 GSMUA_Achr10G18170_001 GSMUA_Achr2G14580_001 GSMUA_Achr4G29100_001 GSMUA_Achr9G25180_001 GSMUA_Achr4G17320_001 GSMUA_Achr8G12020_001 GSMUA_Achr8G28800_001
GSMUA_Achr4G28790_001 GSMUA_Achr3G02620_001 GSMUA_Achr11G07730_001 GSMUA_Achr8G09700_001 GSMUA_AchrUn_randomG13370_001 GSMUA_Achr6G17920_001 GSMUA_Achr6G15652_001 GSMUA_Achr1G16580_001 GSMUA_Achr6G30960_001 GSMUA_AchrUn_randomG10010_001 GSMUA_Achr3G07510_001 GSMUA_Achr10G22400_001 GSMUA_AchrUn_randomG21140_001 GSMUA_Achr2G14210_001 GSMUA_Achr11G25790_001 GSMUA_Achr6G34100_001 GSMUA_Achr8G30460_001 GSMUA_Achr4G08240_001 GSMUA_Achr5G22150_001 GSMUA_AchrUn_randomG13590_001 GSMUA_Achr9G18620_001 GSMUA_Achr4G07910_001 GSMUA_Achr1G02480_001 GSMUA_Achr10G20520_001 GSMUA_Achr8G15490_001
GSMUA_Achr6G14410_001 GSMUA_AchrUn_randomG14710_001 GSMUA_Achr7G22320_001 GSMUA_Achr5G14350_001 GSMUA_Achr2G00860_001 GSMUA_Achr1G01400_001 GSMUA_AchrUn_randomG04710_001 GSMUA_Achr1G06660_001 GSMUA_Achr8G19110_001 GSMUA_Achr3G11940_001 GSMUA_Achr5G28980_001 GSMUA_Achr8G10790_001 GSMUA_Achr6G05900_001 GSMUA_AchrUn_randomG26220_001 GSMUA_Achr9G28840_001 GSMUA_Achr3G08790_001 GSMUA_Achr4G04660_001 GSMUA_Achr3G11990_001 GSMUA_Achr10G28610_001 GSMUA_Achr8G23720_001 GSMUA_Achr8G14820_001 GSMUA_Achr9G04880_001 GSMUA_Achr5G00800_001 GSMUA_Achr9G11140_001 GSMUA_Achr9G10170_001
GSMUA_Achr11G07800_001 GSMUA_Achr4G10770_001 GSMUA_Achr8G15760_001 GSMUA_Achr1G27650_001 GSMUA_Achr9G18230_001 GSMUA_Achr9G17630_001 GSMUA_Achr2G17270_001 GSMUA_Achr4G28780_001 GSMUA_Achr11G05230_001 GSMUA_AchrUn_randomG06430_001 GSMUA_Achr5G06760_001 GSMUA_Achr4G09410_001 GSMUA_AchrUn_randomG19130_001 GSMUA_Achr6G31170_001 GSMUA_Achr5G12710_001 GSMUA_Achr3G29120_001 GSMUA_Achr1G28100_001 GSMUA_Achr10G11780_001 GSMUA_Achr1G14180_001 GSMUA_Achr6G14870_001 GSMUA_Achr3G05340_001 GSMUA_Achr9G07050_001 GSMUA_Achr6G14150_001 GSMUA_Achr6G01300_001 GSMUA_AchrUn_randomG22200_001
GSMUA_Achr10G27110_001 GSMUA_Achr10G18190_001 GSMUA_Achr3G31270_001 GSMUA_Achr11G01860_001 GSMUA_Achr3G21510_001 GSMUA_Achr7G15160_001 GSMUA_Achr2G00740_001 GSMUA_Achr8G16030_001 GSMUA_Achr11G09490_001 GSMUA_Achr2G11940_001 GSMUA_Achr7G07940_001 GSMUA_Achr3G08900_001 GSMUA_Achr3G18200_001 GSMUA_Achr6G23510_001 GSMUA_AchrUn_randomG01850_001 GSMUA_AchrUn_randomG28130_001 GSMUA_AchrUn_randomG22280_001 GSMUA_Achr5G00240_001 GSMUA_Achr4G27230_001 GSMUA_Achr3G22190_001 GSMUA_Achr1G12290_001 GSMUA_Achr11G03090_001 GSMUA_Achr1G09430_001 GSMUA_Achr11G20930_001 GSMUA_Achr4G27190_001
GSMUA_Achr11G00660_001 GSMUA_Achr8G20830_001 GSMUA_Achr11G17710_001 GSMUA_AchrUn_randomG17770_001 GSMUA_Achr9G01480_001 GSMUA_Achr7G00770_001 GSMUA_Achr9G20590_001 GSMUA_Achr4G14810_001 GSMUA_AchrUn_randomG11210_001 GSMUA_Achr8G18700_001 GSMUA_Achr9G16780_001 GSMUA_Achr8G01940_001 GSMUA_Achr2G07370_001 GSMUA_Achr4G05930_001 GSMUA_Achr4G24340_001 GSMUA_Achr1G17530_001 GSMUA_Achr9G27260_001 GSMUA_Achr4G09900_001 GSMUA_Achr3G02170_001 GSMUA_AchrUn_randomG26960_001 GSMUA_Achr1G27900_001 GSMUA_Achr3G18490_001 GSMUA_AchrUn_randomG13230_001 GSMUA_Achr7G15480_001 GSMUA_AchrUn_randomG16760_001
GSMUA_Achr2G17540_001 GSMUA_Achr5G14680_001 GSMUA_Achr3G25660_001 GSMUA_Achr8G10000_001 GSMUA_Achr8G07620_001 GSMUA_Achr11G13090_001 GSMUA_Achr5G12910_001 GSMUA_Achr5G13610_001 GSMUA_Achr1G03150_001 GSMUA_Achr1G27910_001 GSMUA_Achr4G03410_001 GSMUA_Achr9G05440_001 GSMUA_Achr6G19960_001 GSMUA_Achr8G31190_001 GSMUA_Achr10G18030_001 GSMUA_Achr9G11420_001 GSMUA_Achr5G17560_001 GSMUA_Achr4G17310_001 GSMUA_Achr9G28900_001 GSMUA_Achr5G26430_001 GSMUA_Achr6G04720_001 GSMUA_Achr7G22120_001 GSMUA_Achr5G05590_001 GSMUA_Achr9G19070_001 GSMUA_Achr8G26200_001
GSMUA_Achr1G20750_001 GSMUA_Achr4G03770_001 GSMUA_Achr11G16470_001 GSMUA_Achr5G07280_001 GSMUA_Achr11G00230_001 GSMUA_Achr8G28380_001 GSMUA_Achr4G14380_001 GSMUA_Achr1G26770_001 GSMUA_Achr7G10530_001 GSMUA_Achr7G08650_001 GSMUA_Achr4G01272_001 GSMUA_Achr3G24840_001 GSMUA_Achr4G05790_001 GSMUA_Achr9G15420_001 GSMUA_Achr3G31250_001 GSMUA_Achr4G18740_001 GSMUA_Achr7G14510_001 GSMUA_Achr2G02410_001 GSMUA_Achr2G16660_001 GSMUA_Achr4G06590_001 GSMUA_Achr7G16510_001

Regulon: GSMUA_Achr8G27820_001 targets
